Cholesterol metabolism in Angiostrongylus cantonensis

Class: Steroid metabolism. Proteins placed by automatic annotation (unreviewed entries).

Member: adrenodoxin-NADP(+) reductase (EC 1.18.1.6). Genes: A0A158P6D4
  2 reduced [adrenodoxin] + NADP(+) + H(+) = 2 oxidized [adrenodoxin] + NADPH [RHEA:42312]
